phaeogem Halopteris paniculata: pyrimidine deoxyribonucleotides de novo biosynthesis I
Organism: Halopteris paniculata
8 reactions and 49 genes.

1. CDPREDUCT-RXN
   CDP + a reduced thioredoxin → dCDP + an oxidized thioredoxin + H2O  (cytosol)
   Genes: (H_paniculata_contig5064_12334_1) or (H_paniculata_contig964_17333_1) or (H_paniculata_contig1086_547_1) or (H_paniculata_contig232_6245_1) or (H_paniculata_contig6764_14668_1) or (H_paniculata_contig11905_1220_1) or (H_paniculata_contig3450_9204_1) or (H_paniculata_contig1086_547_1 and H_paniculata_contig5064_12334_1)

2. nucleoside diphosphate kinase (DCDPKIN-RXN)
   ATP + dCDP → ADP + dCTP  (cytosol)
   Genes: (H_paniculata_contig9191_16994_1) or (H_paniculata_contig11850_1191_1) or (H_paniculata_contig12363_1487_1) or (H_paniculata_contig1086_547_1) or (H_paniculata_contig8831_16740_1) or (H_paniculata_contig8133_16150_1) or (H_paniculata_contig27414_7503_1) or (H_paniculata_contig3472_9259_1) or (H_paniculata_contig4839_11952_1) or (H_paniculata_contig3382_9038_1) or (H_paniculata_contig8005_16032_1) or (H_paniculata_contig2521_6862_1) or (H_paniculata_contig5064_12334_1) or (H_paniculata_contig1086_547_1 and H_paniculata_contig5064_12334_1) or (H_paniculata_contig12363_1487_1 and H_paniculata_contig2521_6862_1) or (H_paniculata_contig3450_9204_1) or (H_paniculata_contig18435_4532_1) or (H_paniculata_contig2870_7825_1) or (H_paniculata_contig5017_12263_1) or (H_paniculata_contig593_13562_1)

3. UDPREDUCT-RXN
   UDP + a reduced thioredoxin → dUDP + an oxidized thioredoxin + H2O  (cytosol)
   Genes: (H_paniculata_contig232_6245_1) or (H_paniculata_contig11905_1220_1) or (H_paniculata_contig1086_547_1 and H_paniculata_contig5064_12334_1) or (H_paniculata_contig3450_9204_1) or (H_paniculata_contig6764_14668_1) or (H_paniculata_contig964_17333_1) or (H_paniculata_contig1086_547_1) or (H_paniculata_contig5064_12334_1)

4. nucleoside diphosphate kinase (DUDPKIN-RXN)
   ATP + dUDP → ADP + dUTP  (cytosol)
   Genes: (H_paniculata_contig3472_9259_1) or (H_paniculata_contig4839_11952_1) or (H_paniculata_contig8133_16150_1) or (H_paniculata_contig3450_9204_1) or (H_paniculata_contig5064_12334_1) or (H_paniculata_contig11850_1191_1) or (H_paniculata_contig8005_16032_1) or (H_paniculata_contig1086_547_1) or (H_paniculata_contig27414_7503_1) or (H_paniculata_contig12363_1487_1) or (H_paniculata_contig2521_6862_1) or (H_paniculata_contig9191_16994_1) or (H_paniculata_contig8831_16740_1) or (H_paniculata_contig3382_9038_1) or (H_paniculata_contig5017_12263_1) or (H_paniculata_contig1086_547_1 and H_paniculata_contig5064_12334_1) or (H_paniculata_contig12363_1487_1 and H_paniculata_contig2521_6862_1) or (H_paniculata_contig593_13562_1) or (H_paniculata_contig18435_4532_1) or (H_paniculata_contig2870_7825_1)

5. nucleoside-triphosphate diphosphatase (DUTP-PYROP-RXN)
   dUTP + H2O → H+ + dUMP + diphosphate  (cytosol)
   Genes: (H_paniculata_contig4542_11408_1) or (H_paniculata_contig27376_7493_1) or (H_paniculata_contig191_4786_1) or (H_paniculata_contig1788_4286_1) or (H_paniculata_contig169_3866_1) or (H_paniculata_contig145_2699_1) or (H_paniculata_contig16931_3883_1) or (H_paniculata_contig426_10886_1) or (H_paniculata_contig3954_10270_1) or (H_paniculata_contig16158_3548_1) or (H_paniculata_contig31663_8536_1) or (H_paniculata_contig426_10885_1) or (H_paniculata_contig1661_3746_1) or (H_paniculata_contig18210_4430_1) or (H_paniculata_contig3954_10270_1 and H_paniculata_contig16158_3548_1) or (H_paniculata_contig2301_6168_1) or (H_paniculata_contig14529_2712_1) or (H_paniculata_contig910_16936_1) or (H_paniculata_contig2090_5445_1) or (H_paniculata_contig3216_8656_1) or (H_paniculata_contig17178_4001_1) or (H_paniculata_contig10980_635_1) or (H_paniculata_contig6991_14938_1)

6. 5,10-Methylenetetrahydrofolate:dUMP C-methyltransferase (THYMIDYLATESYN-RXN)
   a 5,10-methylenetetrahydrofolate + dUMP → dTMP + a 7,8-dihydrofolate  (cytosol)
   Genes: (H_paniculata_contig2337_6306_1) or (H_paniculata_contig12227_1419_1) or (H_paniculata_contig475_11797_1)

7. ATP:dTMP phosphotransferase (DTMPKI-RXN)
   ATP + dTMP → ADP + dTDP  (cytosol)
   Genes: (H_paniculata_contig504_12296_1) or (H_paniculata_contig890_16783_1)

8. nucleoside diphosphate kinase (DTDPKIN-RXN)
   ATP + dTDP → dTTP + ADP  (cytosol)
   Genes: (H_paniculata_contig8005_16032_1) or (H_paniculata_contig9191_16994_1) or (H_paniculata_contig1086_547_1) or (H_paniculata_contig3382_9038_1) or (H_paniculata_contig11850_1191_1) or (H_paniculata_contig8831_16740_1) or (H_paniculata_contig4839_11952_1) or (H_paniculata_contig3472_9259_1) or (H_paniculata_contig2521_6862_1) or (H_paniculata_contig8133_16150_1) or (H_paniculata_contig5064_12334_1) or (H_paniculata_contig12363_1487_1) or (H_paniculata_contig27414_7503_1) or (H_paniculata_contig18435_4532_1) or (H_paniculata_contig2870_7825_1) or (H_paniculata_contig3450_9204_1) or (H_paniculata_contig5017_12263_1) or (H_paniculata_contig1086_547_1 and H_paniculata_contig5064_12334_1) or (H_paniculata_contig12363_1487_1 and H_paniculata_contig2521_6862_1) or (H_paniculata_contig593_13562_1)

Genes: H_paniculata_contig5064_12334_1, H_paniculata_contig964_17333_1, H_paniculata_contig1086_547_1, H_paniculata_contig232_6245_1, H_paniculata_contig6764_14668_1, H_paniculata_contig11905_1220_1, H_paniculata_contig3450_9204_1, H_paniculata_contig9191_16994_1, H_paniculata_contig11850_1191_1, H_paniculata_contig12363_1487_1, H_paniculata_contig8831_16740_1, H_paniculata_contig8133_16150_1, H_paniculata_contig27414_7503_1, H_paniculata_contig3472_9259_1, H_paniculata_contig4839_11952_1, H_paniculata_contig3382_9038_1, H_paniculata_contig8005_16032_1, H_paniculata_contig2521_6862_1, H_paniculata_contig18435_4532_1, H_paniculata_contig2870_7825_1, H_paniculata_contig5017_12263_1, H_paniculata_contig593_13562_1, H_paniculata_contig504_12296_1, H_paniculata_contig890_16783_1, H_paniculata_contig4542_11408_1, H_paniculata_contig27376_7493_1, H_paniculata_contig191_4786_1, H_paniculata_contig1788_4286_1, H_paniculata_contig169_3866_1, H_paniculata_contig145_2699_1, H_paniculata_contig16931_3883_1, H_paniculata_contig426_10886_1, H_paniculata_contig3954_10270_1, H_paniculata_contig16158_3548_1, H_paniculata_contig31663_8536_1, H_paniculata_contig426_10885_1, H_paniculata_contig1661_3746_1, H_paniculata_contig18210_4430_1, H_paniculata_contig2301_6168_1, H_paniculata_contig14529_2712_1, H_paniculata_contig910_16936_1, H_paniculata_contig2090_5445_1, H_paniculata_contig3216_8656_1, H_paniculata_contig17178_4001_1, H_paniculata_contig10980_635_1, H_paniculata_contig6991_14938_1, H_paniculata_contig2337_6306_1, H_paniculata_contig12227_1419_1, H_paniculata_contig475_11797_1